Organism: Gemmobacter megaterium. Proteins placed by automatic annotation (unreviewed entries).

Sub-pathway: N(2)-acetyl-L-ornithine from L-glutamate
Step 1 of 4: amino-acid N-acetyltransferase (EC 2.3.1.1); glutamate N-acetyltransferase (EC 2.3.1.35). Genes: argJ (SAMN05421774_104262, A0A1N7NZ71)
  L-glutamate + acetyl-CoA = N-acetyl-L-glutamate + CoA + H(+) [RHEA:24292]
  N(2)-acetyl-L-ornithine + L-glutamate = N-acetyl-L-glutamate + L-ornithine [RHEA:15349]
Step 2 of 4: acetylglutamate kinase (EC 2.7.2.8). Genes: argB (SAMN05421774_102543, A0A1N7MAI3)
  N-acetyl-L-glutamate + ATP = N-acetyl-L-glutamyl 5-phosphate + ADP [RHEA:14629]
Step 3 of 4: N-acetyl-gamma-glutamyl-phosphate reductase (EC 1.2.1.38). Genes: argC (SAMN05421774_104136, A0A1N7NUA8)
  N-acetyl-L-glutamate 5-semialdehyde + phosphate + NADP(+) = N-acetyl-L-glutamyl 5-phosphate + NADPH + H(+) [RHEA:21588]
Step 4 of 4: acetylornithine transaminase (EC 2.6.1.11). Genes: argD (SAMN05421774_101116, A0A1N7JY66)
  N(2)-acetyl-L-ornithine + 2-oxoglutarate = N-acetyl-L-glutamate 5-semialdehyde + L-glutamate [RHEA:18049]

Sub-pathway: carbamoyl phosphate from bicarbonate
Step 1 of 1: carbamoyl-phosphate synthase (glutamine-hydrolyzing) (EC 6.3.5.5). Genes: carA (SAMN05421774_101767, A0A1N7KYG4)
  hydrogencarbonate + L-glutamine + 2 ATP + H2O = carbamoyl phosphate + L-glutamate + 2 ADP + phosphate + 2 H(+) [RHEA:18633]
  L-glutamine + H2O = L-glutamate + NH4(+) [RHEA:15889]
Step 1 of 1: carbamoyl-phosphate synthase (glutamine-hydrolyzing) (EC 6.3.5.5); carbamoyl-phosphate synthase (ammonia) (EC 6.3.4.16). Genes: carB (SAMN05421774_102228, A0A1N7LWV9)
  hydrogencarbonate + L-glutamine + 2 ATP + H2O = carbamoyl phosphate + L-glutamate + 2 ADP + phosphate + 2 H(+) [RHEA:18633]
  hydrogencarbonate + NH4(+) + 2 ATP = carbamoyl phosphate + 2 ADP + phosphate + 2 H(+) [RHEA:18029]

Sub-pathway: L-arginine from L-ornithine and carbamoyl phosphate
Step 2 of 3: argininosuccinate synthase (EC 6.3.4.5). Genes: argG (SAMN05421774_102370, A0A1N7M2R4)
  L-citrulline + L-aspartate + ATP = 2-(N(omega)-L-arginino)succinate + AMP + diphosphate + H(+) [RHEA:10932]
Step 3 of 3: argininosuccinate lyase (EC 4.3.2.1). Genes: argH (SAMN05421774_105272, A0A1N7PHU0)
  2-(N(omega)-L-arginino)succinate = fumarate + L-arginine [RHEA:24020]

Pathway: L-arginine biosynthesis (amino-acid biosynthesis) in Gemmobacter megaterium.
